Organism: Hydrogenobacter hydrogenophilus. Proteins placed by automatic annotation (unreviewed entries).

Sub-pathway: protein N(6)-(lipoyl)lysine from lipoate
Step 1 of 2: lipoate--protein ligase (EC 6.3.1.20). Genes: SAMN06265353_0418 (A0A285NRE1)
  L-lysyl-[lipoyl-carrier protein] + (R)-lipoate + ATP = N(6)-[(R)-lipoyl]-L-lysyl-[lipoyl-carrier protein] + AMP + diphosphate + H(+) [RHEA:49288]

Pathway: protein lipoylation via exogenous pathway (protein modification) in Hydrogenobacter hydrogenophilus.
